# PS > calvin cycle

Organism: Eucalyptus grandis
Source: MapMan bin assignment (MapMan 3, Phytozome 201)

Genes assigned to this bin (1):
- glycerate-3-p

Identifier: 1.3.1002
Parent bin: PS > calvin cycle
